AGORA2 Ruminococcaceae bacterium D16: Fructose and mannose metabolism
Organism: Ruminococcaceae bacterium D16
5 reactions and 5 genes.

- D-Fructose 1-phosphate <=> Dihydroxyacetone phosphate + D-Glyceraldehyde in the cytosol. D-Fructose 1-Phosphate D-Glyceraldehyde-3-Phosphate-Lyase (EC 4.1.2.13), encoded by 552398.3.peg.777. Rhea 30854; KEGG R02568; MetaNetX MNXR99460.
- H2O + mannotriose (beta-1,4) <=> D-Galactose + Melibiose in the cytosol. Alpha-galactosidase (EC 3.2.1.22), encoded by 552398.3.peg.1759. MetaNetX MNXR79744.
- NAD+ + D-glucitol => D-Fructose + H+ + NADH in the cytosol. D-Sorbitol Dehydrogenase (D-Fructose Producing) (EC 1.1.1.14, 1.1.1.15), encoded by 552398.3.peg.228 or 552398.3.peg.3022. KEGG R00875; MetaNetX MNXR104283.
- ATP + D-Fructose => ADP + D-Fructose 6-phosphate + H+ in the cytosol. Hexokinase (D-Fructose:ATP) (EC 2.7.1.1, 2.7.1.4), no gene assigned. KEGG R00867; MetaNetX MNXR100614.
- D-Fructose 6-phosphate + phosphate => Acetyl phosphate + D-Erythrose 4-phosphate + H2O in the cytosol. D-Fructose-6-phosphate D-erythrose-4-phosphate-lyase (EC 4.1.2.22), encoded by 552398.3.peg.685. MetaNetX MNXR84793.

Genes: 552398.3.peg.685, 552398.3.peg.777, 552398.3.peg.1759, 552398.3.peg.228, 552398.3.peg.3022